Organism: Daucus carota
Source: MapMan bin assignment (PLAZA 5.0)

UPS2-Mdm35 phospholipid complex (2):
DCAR_002056, DCAR_003142

MapMan bin: Lipid metabolism > glycerolipid biosynthesis > phosphatidylethanolamine > mitochondrial phosphatidylserine decarboxylation pathway > phosphatidylserine-transfer-dependent route
Identifier: 5.2.4.3.1
Parent bin: Lipid metabolism > glycerolipid biosynthesis > phosphatidylethanolamine > mitochondrial phosphatidylserine decarboxylation pathway
Child terms with annotated genes: Lipid metabolism > glycerolipid biosynthesis > phosphatidylethanolamine > mitochondrial phosphatidylserine decarboxylation pathway > phosphatidylserine-transfer-dependent route > UPS2-Mdm35 phospholipid transfer complex (2)
